A KEGG organism pathway
Organism: Shouchella clausii (Prokaryotes > Bacteria > Bacilli > Shouchella)
Projected from a reference pathway through KEGG orthologs, so not all of it need apply to this organism.

Reaction sequence 1 (genes listed for only part of it)
Step 1: Palmitoyl-CoA => trans-Hexadec-2-enoyl-CoA. Reaction R01279. No gene is listed for this step.
Step 2: trans-Hexadec-2-enoyl-CoA <=> (S)-3-Hydroxyhexadecanoyl-CoA. (S)-3-Hydroxyhexadecanoyl-CoA <=> trans-Hexadec-2-enoyl-CoA + H2O (R04738, EC 4.2.1.17). Catalysed by enoyl-CoA hydratase: ABC2671.
Step 3: (S)-3-Hydroxyhexadecanoyl-CoA <=> 3-Oxopalmitoyl-CoA. (S)-3-Hydroxyhexadecanoyl-CoA + NAD+ <=> 3-Oxopalmitoyl-CoA + NADH + H+ (R04737, EC 1.1.1.35). Catalysed by 3-hydroxyacyl-CoA dehydrogenase: ABC2990.
Step 4: 3-Oxopalmitoyl-CoA <=> Tetradecanoyl-CoA + Acetyl-CoA. Tetradecanoyl-CoA + Acetyl-CoA <=> CoA + 3-Oxopalmitoyl-CoA (R03991, EC 2.3.1.16). Catalysed by acetyl-CoA acyltransferase: ABC2989.
Step 5: Tetradecanoyl-CoA => trans-Tetradec-2-enoyl-CoA. Reaction R03990. No gene is listed for this step.
Step 6: trans-Tetradec-2-enoyl-CoA <=> (S)-3-Hydroxytetradecanoyl-CoA. (S)-3-Hydroxytetradecanoyl-CoA <=> trans-Tetradec-2-enoyl-CoA + H2O (R04740, EC 4.2.1.17). Catalysed by enoyl-CoA hydratase: ABC2671.
Step 7: (S)-3-Hydroxytetradecanoyl-CoA <=> 3-Oxotetradecanoyl-CoA. (S)-3-Hydroxytetradecanoyl-CoA + NAD+ <=> 3-Oxotetradecanoyl-CoA + NADH (R04739, EC 1.1.1.35). Catalysed by 3-hydroxyacyl-CoA dehydrogenase: ABC2990.
Step 8: 3-Oxotetradecanoyl-CoA <=> Lauroyl-CoA + Acetyl-CoA. Lauroyl-CoA + Acetyl-CoA <=> CoA + 3-Oxotetradecanoyl-CoA (R03858, EC 2.3.1.16). Catalysed by acetyl-CoA acyltransferase: ABC2989.
Step 9: Lauroyl-CoA => 2-trans-Dodecenoyl-CoA. Reaction R03857. No gene is listed for this step.
Step 10: 2-trans-Dodecenoyl-CoA <=> (S)-3-Hydroxydodecanoyl-CoA. (S)-3-Hydroxydodecanoyl-CoA <=> 2-trans-Dodecenoyl-CoA + H2O (R04170, EC 4.2.1.17). Catalysed by enoyl-CoA hydratase: ABC2671.
Step 11: (S)-3-Hydroxydodecanoyl-CoA <=> 3-Oxododecanoyl-CoA. (S)-3-Hydroxydodecanoyl-CoA + NAD+ <=> 3-Oxododecanoyl-CoA + NADH + H+ (R04741, EC 1.1.1.35). Catalysed by 3-hydroxyacyl-CoA dehydrogenase: ABC2990.
Step 12: 3-Oxododecanoyl-CoA <=> Decanoyl-CoA + Acetyl-CoA. Decanoyl-CoA + Acetyl-CoA <=> CoA + 3-Oxododecanoyl-CoA (R04742, EC 2.3.1.16). Catalysed by acetyl-CoA acyltransferase: ABC2989.
Step 13: Decanoyl-CoA => trans-Dec-2-enoyl-CoA. Reaction R04754. No gene is listed for this step.
Step 14: trans-Dec-2-enoyl-CoA <=> (S)-Hydroxydecanoyl-CoA. (S)-Hydroxydecanoyl-CoA <=> trans-Dec-2-enoyl-CoA + H2O (R04744, EC 4.2.1.17). Catalysed by enoyl-CoA hydratase: ABC2671.
Step 15: (S)-Hydroxydecanoyl-CoA <=> 3-Oxodecanoyl-CoA. (S)-Hydroxydecanoyl-CoA + NAD+ <=> 3-Oxodecanoyl-CoA + NADH + H+ (R04743, EC 1.1.1.35). Catalysed by 3-hydroxyacyl-CoA dehydrogenase: ABC2990.
Step 16: 3-Oxodecanoyl-CoA <=> Octanoyl-CoA + Acetyl-CoA. Octanoyl-CoA + Acetyl-CoA <=> CoA + 3-Oxodecanoyl-CoA (R03778, EC 2.3.1.16). Catalysed by acetyl-CoA acyltransferase: ABC2989.
Step 17: Octanoyl-CoA => trans-Oct-2-enoyl-CoA. Reaction R03777. No gene is listed for this step.
Step 18: trans-Oct-2-enoyl-CoA <=> (S)-3-Hydroxyoctanoyl-CoA. (S)-3-Hydroxyoctanoyl-CoA <=> trans-Oct-2-enoyl-CoA + H2O (R04746, EC 4.2.1.17). Catalysed by enoyl-CoA hydratase: ABC2671.
Step 19: (S)-3-Hydroxyoctanoyl-CoA <=> 3-Oxooctanoyl-CoA. (S)-3-Hydroxyoctanoyl-CoA + NAD+ <=> 3-Oxooctanoyl-CoA + NADH + H+ (R04745, EC 1.1.1.35). Catalysed by 3-hydroxyacyl-CoA dehydrogenase: ABC2990.
Step 20: 3-Oxooctanoyl-CoA <=> Hexanoyl-CoA + Acetyl-CoA. Hexanoyl-CoA + Acetyl-CoA <=> CoA + 3-Oxooctanoyl-CoA (R04747, EC 2.3.1.16). Catalysed by acetyl-CoA acyltransferase: ABC2989.
Step 21: Hexanoyl-CoA => trans-Hex-2-enoyl-CoA. Reaction R04751. No gene is listed for this step.
Step 22: trans-Hex-2-enoyl-CoA <=> (S)-Hydroxyhexanoyl-CoA. Reaction R04749. No gene is listed for this step.
Step 23: (S)-Hydroxyhexanoyl-CoA <=> 3-Oxohexanoyl-CoA. (S)-Hydroxyhexanoyl-CoA + NAD+ <=> 3-Oxohexanoyl-CoA + NADH + H+ (R04748, EC 1.1.1.35). Catalysed by 3-hydroxyacyl-CoA dehydrogenase: ABC2990.
Step 24: 3-Oxohexanoyl-CoA <=> Butanoyl-CoA + Acetyl-CoA. Acetyl-CoA + Butanoyl-CoA <=> CoA + 3-Oxohexanoyl-CoA (R01177, EC 2.3.1.16, 2.3.1.9). Catalysed by acetyl-CoA C-acetyltransferase: ABC0345, ABC3617, mmgA (ABC3891); acetyl-CoA acyltransferase: ABC2989.
Step 25: Butanoyl-CoA => Crotonoyl-CoA. Reaction R01175. No gene is listed for this step.
Step 26: Crotonoyl-CoA <=> (S)-3-Hydroxybutanoyl-CoA. (S)-3-Hydroxybutanoyl-CoA <=> Crotonoyl-CoA + H2O (R03026, EC 4.2.1.17). Catalysed by enoyl-CoA hydratase: ABC2671.
Step 27: (S)-3-Hydroxybutanoyl-CoA <=> Acetoacetyl-CoA. (S)-3-Hydroxybutanoyl-CoA + NAD+ <=> Acetoacetyl-CoA + NADH + H+ (R01975, EC 1.1.1.35). Catalysed by 3-hydroxyacyl-CoA dehydrogenase: ABC2990.
Step 28: Acetoacetyl-CoA <=> Acetyl-CoA. 2 Acetyl-CoA <=> CoA + Acetoacetyl-CoA (R00238, EC 2.3.1.16, 2.3.1.9). Catalysed by acetyl-CoA C-acetyltransferase: ABC0345, ABC3617, mmgA; acetyl-CoA acyltransferase: ABC2989.

Further reactions
  Hexadecanoic acid <=> Palmitoyl-CoA. ATP + Hexadecanoic acid + CoA <=> AMP + Palmitoyl-CoA + Diphosphate (R01280, EC 6.2.1.3). Catalysed by long-chain-fatty-acid---CoA ligase: lcfA (ABC2673).
  Primary alcohol <=> Aldehyde. Primary alcohol + NAD+ <=> Aldehyde + NADH + H+ (R00623, EC 1.1.1.1). Catalysed by S-(hydroxymethyl)glutathione dehydrogenase / alcohol dehydrogenase: ABC3413, adhB (ABC3428); alcohol dehydrogenase, propanol-preferring: adhA (ABC0046).
  Aldehyde <=> Fatty acid. Aldehyde + NAD+ + H2O <=> Fatty acid + NADH + H+ (R00631, EC 1.2.1.3). Catalysed by aldehyde dehydrogenase (NAD+): dhaS (ABC0047), ABC1279.

Compounds on the reference map, across all species
CoA; Acetyl-CoA; Aldehyde; Butanoyl-CoA; Palmitoyl-CoA; Fatty acid; Primary alcohol; Acyl-carrier protein; Hexadecanoic acid; Acetoacetyl-CoA; Reduced rubredoxin; Oxidized rubredoxin; Glutarate; Hexadecanal; Glutaryl-CoA; Long-chain fatty acid; 1-Hexadecanol; Crotonoyl-CoA; (S)-3-Hydroxybutanoyl-CoA; Alkane; Lauroyl-CoA; Octanoyl-CoA; Tetradecanoyl-CoA; L-Palmitoylcarnitine; 2-trans-Dodecenoyl-CoA; omega-Hydroxy fatty acid; (R)-3-Hydroxybutanoyl-CoA; alpha-Hydroxy fatty acid; (S)-3-Hydroxyhexadecanoyl-CoA; 3-Oxopalmitoyl-CoA; (S)-3-Hydroxytetradecanoyl-CoA; 3-Oxotetradecanoyl-CoA; (S)-3-Hydroxydodecanoyl-CoA; 3-Oxododecanoyl-CoA; (S)-Hydroxydecanoyl-CoA; 3-Oxodecanoyl-CoA; (S)-3-Hydroxyoctanoyl-CoA; 3-Oxooctanoyl-CoA; (S)-Hydroxyhexanoyl-CoA; 3-Oxohexanoyl-CoA; Hexanoyl-CoA; trans-Hex-2-enoyl-CoA; trans-Hexadec-2-enoyl-CoA; trans-Tetradec-2-enoyl-CoA; Decanoyl-CoA; trans-Dec-2-enoyl-CoA; trans-Oct-2-enoyl-CoA; trans,cis-Lauro-2,6-dienoyl-CoA; cis,cis-3,6-Dodecadienoyl-CoA; Long-chain acyl-[acyl-carrier protein]

Name of this pathway: Fatty acid degradation - Shouchella clausii
KEGG pathway bcl00071
Class: Metabolism > Lipid metabolism

Modules complete in this genome
  beta-Oxidation, acyl-CoA synthesis (M00086)

Related pathways
  Citrate cycle (TCA cycle); Fatty acid biosynthesis; Glycerolipid metabolism; Glyoxylate and dicarboxylate metabolism; Butanoate metabolism
